Phenylacetate degradation in Streptomyces puniciscabiei

Class: Aromatic compound metabolism. Proteins placed by automatic annotation (unreviewed entries).

Member: phenylacetate--CoA ligase (EC 6.2.1.30). Genes: FB563_7019 (A0A542TJ55)
  2-phenylacetate + ATP + CoA = phenylacetyl-CoA + AMP + diphosphate [RHEA:20956]
